Pathway: Pyruvate metabolism - Acetobacter tropicalis
KEGG pathway ato00620
Organism: Acetobacter tropicalis (Prokaryotes > Bacteria > Alphaproteobacteria > Acetobacter)
Projected from a reference pathway through KEGG orthologs, so not all of it need apply to this organism.
Class: Metabolism > Carbohydrate metabolism

Pyruvate oxidation, pyruvate => acetyl-CoA (module M00307, complete in this genome):
1. Pyruvate + Thiamin diphosphate => 2-(alpha-Hydroxyethyl)thiamine diphosphate. Pyruvate + Thiamin diphosphate <=> 2-(alpha-Hydroxyethyl)thiamine diphosphate + CO2 (R00014, EC 1.2.4.1). Catalysed by pyruvate dehydrogenase E1 component subunit alpha: pdhA (CIW82_12985); pyruvate dehydrogenase E1 component subunit beta: CIW82_12980.
2. 2-(alpha-Hydroxyethyl)thiamine diphosphate + Enzyme N6-(lipoyl)lysine <=> [Dihydrolipoyllysine-residue acetyltransferase] S-acetyldihydrolipoyllysine + Thiamin diphosphate (R03270, EC 1.2.4.1). Catalysed by pyruvate dehydrogenase E1 component subunit alpha: pdhA; pyruvate dehydrogenase E1 component subunit beta: CIW82_12980.
3. [Dihydrolipoyllysine-residue acetyltransferase] S-acetyldihydrolipoyllysine <=> Acetyl-CoA + Enzyme N6-(dihydrolipoyl)lysine. Acetyl-CoA + Enzyme N6-(dihydrolipoyl)lysine <=> CoA + [Dihydrolipoyllysine-residue acetyltransferase] S-acetyldihydrolipoyllysine (R02569, EC 2.3.1.12). Catalysed by pyruvate dehydrogenase E2 component (dihydrolipoyllysine-residue acetyltransferase): CIW82_12975, CIW82_17465.
  Alternative to steps 1-3: Pyruvate => Acetyl-CoA. Pyruvate + CoA + NAD+ <=> Acetyl-CoA + CO2 + NADH + H+ (R00209, EC 1.2.1.104). Catalysed by pyruvate dehydrogenase E1 component subunit alpha: pdhA; pyruvate dehydrogenase E1 component subunit beta: CIW82_12980; dihydrolipoyl dehydrogenase: CIW82_10640, lpdA (CIW82_12970); pyruvate dehydrogenase E2 component (dihydrolipoyllysine-residue acetyltransferase): CIW82_12975, CIW82_17465. Alternatively: 2 Reduced ferredoxin + Acetyl-CoA + CO2 + 2 H+ <=> 2 Oxidized ferredoxin + Pyruvate + CoA (R01196, EC 1.2.7.1). Catalysed by pyruvate-ferredoxin/flavodoxin oxidoreductase: nifJ (CIW82_01020). Alternatively: Pyruvate + CoA + Oxidized flavodoxin <=> Acetyl-CoA + CO2 + Reduced flavodoxin (R10866, EC 1.2.8.1). Catalysed by pyruvate-ferredoxin/flavodoxin oxidoreductase: nifJ.
4. Enzyme N6-(dihydrolipoyl)lysine <=> Enzyme N6-(lipoyl)lysine. Enzyme N6-(dihydrolipoyl)lysine + NAD+ <=> Enzyme N6-(lipoyl)lysine + NADH + H+ (R07618, EC 1.8.1.4). Catalysed by dihydrolipoyl dehydrogenase: CIW82_10640, lpdA.

Phosphate acetyltransferase-acetate kinase pathway, acetyl-CoA => acetate (module M00579, complete in this genome):
1. Acetyl-CoA <=> Acetyl phosphate. Acetyl-CoA + Orthophosphate <=> CoA + Acetyl phosphate (R00230, EC 2.3.1.8). Catalysed by phosphate acetyltransferase: CIW82_01010.
2. Acetyl phosphate <=> Acetate. ATP + Acetate <=> ADP + Acetyl phosphate (R00315, EC 2.7.2.1). Catalysed by acetate kinase: CIW82_01600.

CAM (Crassulacean acid metabolism), light (module M00169, complete in this genome):
1. (S)-Malate <=> Pyruvate + CO2. (S)-Malate + NADP+ <=> Pyruvate + CO2 + NADPH + H+ (R00216, EC 1.1.1.40). Catalysed by malate dehydrogenase (oxaloacetate-decarboxylating)(NADP+): CIW82_04890.
2. Pyruvate <=> Phosphoenolpyruvate. ATP + Pyruvate + Orthophosphate <=> AMP + Phosphoenolpyruvate + Diphosphate (R00206, EC 2.7.9.1). Catalysed by pyruvate, orthophosphate dikinase: CIW82_09235.

Further reactions:
  Phosphoenolpyruvate => Oxaloacetate. Orthophosphate + Oxaloacetate <=> H2O + Phosphoenolpyruvate + CO2 (R00345, EC 4.1.1.31). Catalysed by phosphoenolpyruvate carboxylase: CIW82_16120.
  Phosphoenolpyruvate => Pyruvate. ATP + Pyruvate <=> ADP + Phosphoenolpyruvate (R00200, EC 2.7.1.40). Catalysed by pyruvate kinase: pyk (CIW82_17365).
  Acetate <=> Acetyl adenylate. ATP + Acetate <=> Diphosphate + Acetyl adenylate (R00316, EC 6.2.1.1). Catalysed by acetyl-CoA synthetase: acs (CIW82_04565), acs (CIW82_16750).
  Acetyl adenylate <=> Acetyl-CoA. Acetyl adenylate + CoA <=> AMP + Acetyl-CoA (R00236, EC 6.2.1.1). Catalysed by acetyl-CoA synthetase: acs.
  Acetyl-CoA => Acetoacetyl-CoA. 2 Acetyl-CoA <=> CoA + Acetoacetyl-CoA (R00238, EC 2.3.1.9). Catalysed by acetyl-CoA C-acetyltransferase: CIW82_00215.
  Pyruvate => Acetate. Pyruvate + Ubiquinone + H2O <=> Acetate + Ubiquinol + CO2 (R03145, EC 1.2.5.1). Catalysed by pyruvate dehydrogenase (quinone): CIW82_16815.
  Acetate <=> Acetyl-CoA. Succinyl-CoA + Acetate <=> Acetyl-CoA + Succinate (R10343, EC 2.8.3.18). Catalysed by succinyl-CoA:acetate CoA-transferase: CIW82_00210, CIW82_02805, CIW82_12200.
  Acetyl-CoA => Malonyl-CoA. ATP + Acetyl-CoA + HCO3- <=> ADP + Orthophosphate + Malonyl-CoA (R00742, EC 6.4.1.2). Catalysed by acetyl-CoA carboxylase, biotin carboxylase subunit: accC (CIW82_05780), accC (CIW82_15055); acetyl-CoA carboxylase carboxyl transferase subunit alpha: CIW82_10760; acetyl-CoA carboxylase carboxyl transferase subunit beta: CIW82_03625; acetyl-CoA carboxylase biotin carboxyl carrier protein: accB (CIW82_05785), accB (CIW82_15050).
  Acetyl-CoA <=> Acetate. Acetyl-CoA + Propanoate <=> Acetate + Propanoyl-CoA (R00928, EC 2.8.3.1). Catalysed by propionate CoA-transferase: CIW82_14745.
  Acetyl-CoA => alpha-Isopropylmalate. alpha-Isopropylmalate + CoA <=> Acetyl-CoA + 3-Methyl-2-oxobutanoic acid + H2O (R01213, EC 2.3.3.13). Catalysed by 2-isopropylmalate synthase: CIW82_04690.
  Pyruvate <=> (R)-Lactate. (R)-Lactate + Quinone <=> Pyruvate + Hydroquinone (R11591, EC 1.1.5.12). Catalysed by D-lactate dehydrogenase (quinone): CIW82_10650.
  (R)-Lactate => Pyruvate. (R)-Lactate + 2 Ferricytochrome c <=> Pyruvate + 2 Ferrocytochrome c + 2 H+ (R00197, EC 1.1.2.4). Catalysed by D-lactate dehydrogenase (cytochrome): CIW82_14460.
  (R)-Lactate <=> Pyruvate. (R)-Lactate + NAD+ <=> Pyruvate + NADH + H+ (R00704, EC 1.1.1.28). Catalysed by D-lactate dehydrogenase (quinone): CIW82_10650.
  Oxaloacetate <=> Phosphoenolpyruvate. ATP + Oxaloacetate <=> ADP + Phosphoenolpyruvate + CO2 (R00341, EC 4.1.1.49). Catalysed by phosphoenolpyruvate carboxykinase (ATP): pckA (CIW82_14455).
  Phosphoenolpyruvate => Pyruvate. Nucleoside triphosphate + Pyruvate <=> NDP + Phosphoenolpyruvate (R02320, EC 2.7.1.40). Catalysed by pyruvate kinase: pyk.
  (S)-Malate <=> Fumarate. (S)-Malate <=> Fumarate + H2O (R01082, EC 4.2.1.2). Catalysed by fumarate hydratase, class I: CIW82_05920; fumarate hydratase, class II: fumC (CIW82_11920).
  (S)-Malate <=> Oxaloacetate. (S)-Malate + FAD <=> Oxaloacetate + FADH2 (R01257, EC 1.1.5.4). Catalysed by malate dehydrogenase (quinone): CIW82_12650.
  (S)-Lactate => Pyruvate. (S)-Lactate + 2 Ferricytochrome c <=> Pyruvate + 2 Ferrocytochrome c + 2 H+ (R00196, EC 1.1.2.3). Catalysed by L-lactate dehydrogenase (cytochrome): CIW82_04845.
  Ethanol <=> Acetaldehyde. Ethanol + NADP+ <=> Acetaldehyde + NADPH + H+ (R00746, EC 1.1.1.2). Catalysed by alcohol dehydrogenase (NADP+): CIW82_10020.
  Acetaldehyde <=> Acetate. Acetaldehyde + NAD+ + H2O <=> Acetate + NADH + H+ (R00710, EC 1.2.1.3). Catalysed by aldehyde dehydrogenase (NAD+): CIW82_01880.
  Ethanol <=> Acetaldehyde. Ethanol + NAD+ <=> Acetaldehyde + NADH + H+ (R00754, EC 1.1.1.1). Catalysed by S-(hydroxymethyl)glutathione dehydrogenase / alcohol dehydrogenase: CIW82_04970, CIW82_05570; alcohol dehydrogenase, propanol-preferring: CIW82_04355, CIW82_10935.
  (R)-S-Lactoylglutathione => (R)-Lactate. (R)-S-Lactoylglutathione + H2O <=> Glutathione + (R)-Lactate (R01736, EC 3.1.2.6). Catalysed by hydroxyacylglutathione hydrolase: CIW82_01155, gloB (CIW82_10680).
  (R)-Lactaldehyde <=> Methylglyoxal. (R)-Lactaldehyde + NAD+ <=> Methylglyoxal + NADH + H+ (R02527, EC 1.1.1.79). Catalysed by glyoxylate/hydroxypyruvate reductase: CIW82_00795, CIW82_17510.
  (R)-S-Lactoylglutathione <=> Methylglyoxal. (R)-S-Lactoylglutathione <=> Glutathione + Methylglyoxal (R02530, EC 4.4.1.5). Catalysed by lactoylglutathione lyase: CIW82_06105, gloA (CIW82_17080).
  Ethanol <=> Acetaldehyde. Ethanol + 2 Ferricytochrome c <=> 2 Ferrocytochrome c + Acetaldehyde + 2 H+ (R05198, EC 1.1.2.8). Catalysed by alcohol dehydrogenase (cytochrome c): CIW82_05325.
  Ethanol => Acetaldehyde. Ethanol + Ubiquinone <=> Acetaldehyde + Ubiquinol (R09479, EC 1.1.5.5). Catalysed by alcohol dehydrogenase (quinone), dehydrogenase subunit: CIW82_04755, CIW82_05150; alcohol dehydrogenase (quinone), cytochrome c subunit: CIW82_04750.

Compounds on the reference map, across all species:
Pyruvate; Acetyl-CoA; Acetate; Oxaloacetate; Succinate; Formate; Thiamin diphosphate; Phosphoenolpyruvate; Malonyl-CoA; Acetaldehyde; Fumarate; (S)-Malate; (S)-Lactate; Acetyl phosphate; (R)-Lactate; Acetoacetyl-CoA; (S)-Lactaldehyde; Ethanol; Methylglyoxal; (R)-Lactaldehyde; (R)-2-Hydroxybutane-1,2,4-tricarboxylate; (R)-2-Ethylmalate; alpha-Isopropylmalate; Acetylenedicarboxylate; (R)-S-Lactoylglutathione; 2-Hydroxyethylenedicarboxylate; 2-(alpha-Hydroxyethyl)thiamine diphosphate; Acetyl adenylate; 2-Propylmalate; Enzyme N6-(lipoyl)lysine; Enzyme N6-(dihydrolipoyl)lysine; [Dihydrolipoyllysine-residue acetyltransferase] S-acetyldihydrolipoyllysine

Modules complete in this genome:
  Phosphate acetyltransferase-acetate kinase pathway, acetyl-CoA => acetate (M00579)
  Pyruvate oxidation, pyruvate => acetyl-CoA (M00307)
  CAM (Crassulacean acid metabolism), light (M00169)

Related pathways:
  Glycolysis / Gluconeogenesis; Citrate cycle (TCA cycle); Fatty acid biosynthesis; Alanine, aspartate and glutamate metabolism; Glycine, serine and threonine metabolism; Valine, leucine and isoleucine biosynthesis; Lysine biosynthesis; Glyoxylate and dicarboxylate metabolism; Propanoate metabolism; Butanoate metabolism; Nicotinate and nicotinamide metabolism
